Glycosylphosphatidylinositol (GPI)-anchor biosynthesis - Paracoccidioides lutzii Pb01
KEGG pathway pbl00563
Organism: Paracoccidioides lutzii Pb01 (Eukaryotes > Fungi > Ascomycetes > Eurotiomycetes)
Projected from a reference pathway through KEGG orthologs, so not all of it need apply to this organism.
Only part of this genome's gene assignments is listed here.
Class: Metabolism > Glycan biosynthesis and metabolism

[GPI-anchor remodeling (module M00983, partly present)]
Step 1: C22970 => C22971. C22970 + H2O <=> C22971 + Hexadecanoic acid (R13398, EC 3.-.-.-). Catalysed by GPI inositol-deacylase: PAAG_00165 (PAAG_11060).
Step 2: C22971 => C22963. C22971 + H2O <=> C22963 + Ethanolamine phosphate (R13399, EC 3.1.-.-). Catalysed by ethanolamine phosphate phosphodiesterase: PAAG_06744.
Step 3: C22963 => C22964. Reaction R13394.
Step 4: C22964 => C22965. Reaction R13396.

[Further reactions]
  1-Phosphatidyl-D-myo-inositol => (GlcNAc)1 (Ino-P)1. UDP-N-acetyl-D-glucosamine + 1-Phosphatidyl-D-myo-inositol <=> UDP + G00143 (R05916, EC 2.4.1.198). Catalysed by phosphatidylinositol N-acetylglucosaminyltransferase subunit A: PAAG_08806; phosphatidylinositol N-acetylglucosaminyltransferase subunit H: PAAG_02113; phosphatidylinositol N-acetylglucosaminyltransferase subunit C: PAAG_03851; phosphatidylinositol N-acetylglucosaminyltransferase subunit Q: PAAG_07895; dolichol phosphate-mannose biosynthesis regulatory protein: PAAG_05633.
  (GlcNAc)1 (Ino-P)1 => (GlcN)1 (Ino-P)1. G00143 + H2O <=> G00144 + Acetate (R05917, EC 3.5.1.89). Catalysed by N-acetylglucosaminylphosphatidylinositol deacetylase: PAAG_02520.
  (GlcN)1 (Ino(acyl)-P)1 => (GlcN)1 (Ino(acyl)-P)1 (Man)1. Dolichyl phosphate D-mannose + G00145 <=> Dolichyl phosphate + G00146 (R05919, EC 2.4.1.-). Catalysed by GPI mannosyltransferase 1 subunit M: PAAG_08949.
  (GlcN)1 (Ino(acyl)-P)1 (Man)2 <=> (GlcN)1 (Ino(acyl)-P)1 (Man)2 (EtN)1 (P)1. G13128 + Phosphatidylethanolamine <=> G00148 + 1,2-Diacyl-sn-glycerol (R12351, EC 2.7.-.-). Catalysed by GPI ethanolamine phosphate transferase 1: PAAG_08398.
  (GlcN)1 (Ino(acyl)-P)1 (Man)3 (EtN)1 (P)1 => (GlcN)1 (Ino(acyl)-P)1 (Man)3 (EtN)2 (P)2. Phosphatidylethanolamine + G00149 <=> 1,2-Diacyl-sn-glycerol + G13044 (R08107, EC 2.7.-.-). Catalysed by GPI ethanolamine phosphate transferase 2/3 subunit F: PAAG_03764.
  (GlcN)1 (Ino(acyl)-P)1 (Man)3 (EtN)2 (P)2 => (GlcN)1 (Ino(acyl)-P)1 (Man)3 (EtN)3 (P)3. Phosphatidylethanolamine + G13044 <=> 1,2-Diacyl-sn-glycerol + G13152 (R12702, EC 2.7.-.-). Catalysed by GPI ethanolamine phosphate transferase 2/3 subunit F: PAAG_03764.
  (GlcN)1 (Ino(acyl)-P)1 (Man)4 (EtN)1 (P)1 + Phosphatidylethanolamine => (GlcN)1 (Ino(acyl)-P)1 (Man)4 (EtN)2 (P)2. Phosphatidylethanolamine + G00140 <=> 1,2-Diacyl-sn-glycerol + G00141 (R05923, EC 2.7.-.-). Catalysed by GPI ethanolamine phosphate transferase 2/3 subunit F: PAAG_03764.
  (GlcN)1 (Ino(acyl)-P)1 (Man)4 (EtN)2 (P)2 + Phosphatidylethanolamine => (GlcN)1 (Ino(acyl)-P)1 (Man)4 (EtN)3 (P)3. Phosphatidylethanolamine + G00141 <=> 1,2-Diacyl-sn-glycerol + G00151 (R05924, EC 2.7.-.-). Catalysed by GPI ethanolamine phosphate transferase 2/3 subunit F: PAAG_03764.
  C22972 => Hexadecanoic acid + C22966. C22972 + H2O <=> C22966 + Hexadecanoic acid (R12687, EC 3.-.-.-). Catalysed by GPI inositol-deacylase: PAAG_00165.
  Cerotoyl-CoA + C22967 => C22968. C22967 + Cerotoyl-CoA <=> C22968 + CoA (R13397). Catalysed by membrane-bound O-acyltransferase GUP1_2: PAAG_01082.

[Other genes on the map]
  PAAG_05028 (PAAG_11976): GPI-anchor transamidase subunit GAA1 [K05289]
  PAAG_06360 (PAAG_12207): GPI-anchor transamidase subunit S [K05291]
